Regulon: 676734780 targets
Species: Sisymbrium irio
Database: PlantRegMap
Method: promoter scan with the factor's binding motif, no further support

Genes with the motif in their promoter (461):
676695452, 676695732, 676696222, 676696390, 676696806, 676697284, 676697362, 676697736, 676698148, 676698476, 676698808, 676698912, 676699458, 676699798, 676699864, 676700504, 676700642, 676700954, 676701042, 676701452, 676701552, 676701656, 676701928, 676702232, 676702244,
676702320, 676702920, 676702984, 676703014, 676703170, 676703258, 676703530, 676703824, 676703996, 676704002, 676704162, 676704172, 676704214, 676704516, 676704622, 676704690, 676704866, 676704912, 676706024, 676706276, 676706500, 676706570, 676706926, 676707052, 676707082,
676707248, 676707270, 676707298, 676707378, 676707414, 676707662, 676708070, 676708330, 676708336, 676708404, 676708546, 676708922, 676709026, 676709680, 676710486, 676710730, 676710756, 676711028, 676711068, 676711160, 676711166, 676711498, 676711842, 676711862, 676712184,
676712302, 676713068, 676713298, 676713830, 676714236, 676715018, 676715260, 676715640, 676715650, 676716030, 676716430, 676716436, 676716522, 676716646, 676716870, 676717140, 676717314, 676717454, 676717664, 676718016, 676718768, 676718828, 676719158, 676719214, 676719336,
676719338, 676719798, 676719978, 676720598, 676720848, 676720884, 676720972, 676721178, 676721254, 676721316, 676721612, 676721836, 676721838, 676722366, 676722568, 676722866, 676723028, 676723314, 676723832, 676724246, 676724774, 676724776, 676725306, 676725738, 676726348,
676726606, 676726712, 676727048, 676727124, 676727144, 676727306, 676727758, 676727892, 676728152, 676728592, 676728700, 676728820, 676728946, 676729086, 676729174, 676729216, 676729646, 676729720, 676729926, 676729984, 676730226, 676730566, 676730672, 676731654, 676731840,
676732292, 676733520, 676733522, 676733532, 676733546, 676733718, 676733792, 676733862, 676734158, 676734392, 676734418, 676735292, 676735574, 676735736, 676735812, 676736054, 676736218, 676736222, 676736610, 676736688, 676736846, 676736898, 676737022, 676737118, 676737552,
676737888, 676737902, 676738078, 676738230, 676739078, 676739324, 676739460, 676739566, 676739842, 676739942, 676740022, 676740048, 676740302, 676740570, 676740602, 676740840, 676740948, 676741114, 676741842, 676742408, 676742532, 676742600, 676742826, 676743310, 676743322,
676743374, 676743554, 676743556, 676743576, 676743752, 676744012, 676744014, 676744444, 676744976, 676745054, 676745786, 676746138, 676746140, 676746656, 676746828, 676747010, 676747012, 676747132, 676747168, 676747318, 676747328, 676747434, 676747440, 676747792, 676747980,
676748012, 676748064, 676748130, 676748820, 676749430, 676749544, 676750198, 676750354, 676750488, 676750552, 676750594, 676750710, 676750792, 676750794, 676750818, 676750880, 676751492, 676751594, 676751802, 676751826, 676751892, 676752448, 676752458, 676752592, 676753022,
676753220, 676753440, 676753442, 676753638, 676753696, 676753820, 676754720, 676754810, 676755022, 676755376, 676755450, 676755824, 676756510, 676756616, 676757650, 676757814, 676758554, 676758568, 676758576, 676758622, 676758660, 676758718, 676758730, 676759360, 676759464,
676759494, 676759654, 676759840, 676759944, 676759956, 676760172, 676760378, 676760964, 676760988, 676760990, 676761038, 676761194, 676761412, 676761418, 676762128, 676762416, 676762780, 676762846, 676762864, 676762944, 676763436, 676763520, 676763526, 676763538, 676763786,
676763944, 676764116, 676764196, 676764208, 676764422, 676764498, 676764546, 676764710, 676764742, 676765466, 676765576, 676766362, 676766468, 676766526, 676766822, 676766936, 676767390, 676767694, 676768056, 676768188, 676768392, 676768394, 676768490, 676768744, 676768994,
676769212, 676769220, 676769240, 676769592, 676769720, 676769786, 676769894, 676769914, 676769956, 676770154, 676770194, 676770322, 676770742, 676770804, 676770806, 676770898, 676770984, 676771254, 676771256, 676771926, 676772340, 676772356, 676772398, 676772440, 676772636,
676772714, 676773048, 676773134, 676773136, 676773296, 676773406, 676774236, 676774266, 676774536, 676775000, 676775152, 676775382, 676775384, 676775692, 676775706, 676776166, 676776184, 676776516, 676776780, 676776848, 676777014, 676777030, 676777254, 676777596, 676777598,
676777606, 676777728, 676778068, 676778070, 676778072, 676778074, 676778122, 676778844, 676778866, 676778888, 676779010, 676779012, 676779136, 676779238, 676779248, 676779284, 676779652, 676779672, 676779860, 676779932, 676779934, 676780028, 676780230, 676780428, 676780558,
676780914, 676781204, 676781386, 676782674, 676783180, 676783190, 676783192, 676783644, 676783666, 676783712, 676783878, 676783982, 676784106, 676784204, 676784314, 676784812, 676785040, 676785898, 676785906, 676785908, 676785948, 676786248, 676786332, 676786972, 676787014,
676787264, 676787516, 676788176, 676788252, 676788402, 676788502, 676788582, 676788656, 676788744, 676788992, 676789470, 676789830, 676789832, 676789910, 676790336, 676790556, 676790818, 676790906, 676791464, 676791692, 676791694, 676791740, 676791782, 676792060, 676792138,
676792318, 676792508, 676792624, 676793172, 676793182, 676793342, 676793626, 676793628, 676794094, 676794132, 676794220
